Organism: SAR86 cluster bacterium, genome GCA_023703515.1 (Gammaproteobacteria); 3 of 12 orthologous groups of one pathway present.

- MenH, 2-succinyl-6-hydroxy-2,4-cyclohexadiene-1-carboxylate synthase (COG0596; EC 4.2.99.20): M9B40_02930 (URQ62701.1, 320 aa), M9B40_03635 (URQ62827.1, 359 aa), M9B40_05100 (URQ63101.1, 342 aa)
- MenE/FadK, O-succinylbenzoic acid-CoA ligase (COG0318; EC 6.2.1.26): M9B40_01425 (URQ63447.1, 537 aa), M9B40_02690 (URQ63689.1, 555 aa)
- MtnN, Futalosine hydrolase (COG0775; EC 3.2.2.26): M9B40_02455 (URQ63643.1, 257 aa)
Not found in this genome: MenF (COG1169), MenD (COG1165), MenC (COG1441), MenB (COG0447), FadM (COG0824), MenA (COG1575), MqnA (COG1427), Add (COG1816), MqnD (COG2107)

Pathway or system: Menaquinone biosynthesis.
